Organism: Arabidopsis thaliana
Source: MapMan bin assignment (Mercator4 X4, Ensembl Plants 39)

Genes assigned to this bin (1):
- HPY2 (RING/U-box superfamily protein)

MapMan bin: Protein degradation > peptide tagging > Small-Ubiquitin-like-Modifier (SUMO)-anchor modification (sumoylation) > SUMO E3 ligase activities > SUMO E3 ligase (HPY2)
Identifier: 19.4.2.5.2
Parent bin: Protein degradation > peptide tagging > Small-Ubiquitin-like-Modifier (SUMO)-anchor modification (sumoylation) > SUMO E3 ligase activities
